One subsystem of EMBL GEMs Deinococcus geothermalis DSM 11300, a genome-scale metabolic model of Deinococcus geothermalis DSM 11300: 3 reactions and 3 genes.
The model file names no subsystems; reactions are grouped by the subsystem or pathway that their identifiers have in BiGG, VMH, KEGG or MetaCyc, so a group may be only a fragment of its pathway.

1. Murein polymerizing transglycosylase
   2 Undecaprenyl-diphospho-N-acetylmuramoyl-(N-acetylglucosamine)-L-ala-D-glu-meso-2,6-diaminopimeloyl-D-ala-D-ala [cytosol] → 2 H+ [cytosol] + 2 Undecaprenyl diphosphate [cytosol] + Two linked disacharide pentapeptide murein units (uncrosslinked, middle of chain) [periplasm]
   Genes: WP_011530204.1 or WP_041221020.1

2. Murein D,D-carboxypeptidase (murein5p5p) (periplasm), EC 3.4.16.4
   H2O + Two linked disacharide pentapeptide murein units (uncrosslinked, middle of chain) → D-Alanine + Two linked disacharide pentapeptide and tetrapeptide murein units (uncrosslinked, middle of chain)  (periplasm)
   Genes: WP_011529297.1

3. Murein D,D-carboxypeptidase (murein5p4p) (periplasm), EC 3.4.16.4
   H2O + Two linked disacharide pentapeptide and tetrapeptide murein units (uncrosslinked, middle of chain) → D-Alanine + Two linked disacharide tetrapeptide murein units (uncrosslinked, middle of chain)  (periplasm)
   Genes: WP_011529297.1

Genes: WP_011529297.1, WP_011530204.1, WP_041221020.1

Subsystem: Murein Biosynthesis